Organism: Ophiocordyceps australis. Proteins placed by automatic annotation (unreviewed entries).

Sub-pathway: nicotinate D-ribonucleotide from nicotinate
Step 1 of 1: nicotinate phosphoribosyltransferase (EC 6.3.4.21). Genes: CDD81_7846 (A0A2C5YF65), CDD82_5360 (A0A2C5ZT78)
  5-phospho-alpha-D-ribose 1-diphosphate + nicotinate + ATP + H2O = nicotinate beta-D-ribonucleotide + ADP + phosphate + diphosphate [RHEA:36163]

Sub-pathway: quinolinate from L-kynurenine
Step 1 of 3: kynurenine 3-monooxygenase (EC 1.14.13.9). Genes: BNA4 (CDD81_3214, A0A2C5XE86), BNA4 (CDD82_6092, A0A2C5ZSJ1)
  L-kynurenine + NADPH + O2 + H(+) = 3-hydroxy-L-kynurenine + NADP(+) + H2O [RHEA:20545]
Step 2 of 3: kynureninase (EC 3.7.1.3). Genes: BNA5 (CDD81_7821, A0A2C5XL82)
  L-kynurenine + H2O = anthranilate + L-alanine + H(+) [RHEA:16813]
  3-hydroxy-L-kynurenine + H2O = 3-hydroxyanthranilate + L-alanine + H(+) [RHEA:25143]
Step 2 of 3: kynureninase (EC 3.7.1.3). Genes: BNA5 (CDD82_6120, A0A2C5YXX7)
  3-hydroxy-L-kynurenine + H2O = 3-hydroxyanthranilate + L-alanine + H(+) [RHEA:25143]
  L-kynurenine + H2O = anthranilate + L-alanine + H(+) [RHEA:16813]
Step 3 of 3: 3-hydroxyanthranilate 3,4-dioxygenase (EC 1.13.11.6). Genes: BNA1 (CDD81_266, A0A2C5X8P0), BNA1 (CDD82_7605, A0A2C5YQT4)
  3-hydroxyanthranilate + O2 = (2Z,4Z)-2-amino-3-carboxymuconate 6-semialdehyde [RHEA:17953]

Sub-pathway: nicotinate D-ribonucleotide from quinolinate
Step 1 of 1: nicotinate-nucleotide diphosphorylase (carboxylating) (EC 2.4.2.19). Genes: CDD81_6429 (A0A2C5YH20), CDD82_958 (A0A2C5YJS5)
  nicotinate beta-D-ribonucleotide + CO2 + diphosphate = quinolinate + 5-phospho-alpha-D-ribose 1-diphosphate + 2 H(+) [RHEA:12733]

Sub-pathway: deamido-NAD(+) from nicotinate D-ribonucleotide
Step 1 of 1: nicotinate-nucleotide adenylyltransferase (EC 2.7.7.18); nicotinamide-nucleotide adenylyltransferase (EC 2.7.7.1). Genes: CDD81_5019 (A0A2C5XTB2), CDD82_7547 (A0A2C5YJP9)
  nicotinate beta-D-ribonucleotide + ATP + H(+) = deamido-NAD(+) + diphosphate [RHEA:22860]
  beta-nicotinamide D-ribonucleotide + ATP + H(+) = diphosphate + NAD(+) [RHEA:21360]

Sub-pathway: NAD(+) from deamido-NAD(+) (L-Gln route)
Step 1 of 1: NAD(+) synthase (glutamine-hydrolyzing) (EC 6.3.5.1). Genes: CDD81_3179 (A0A2C5X7C1), CDD82_2053 (A0A2C5ZJG0)
  deamido-NAD(+) + L-glutamine + ATP + H2O = L-glutamate + AMP + diphosphate + NAD(+) + H(+) [RHEA:24384]

Pathway: NAD(+) biosynthesis (cofactor biosynthesis) in Ophiocordyceps australis.
